Organism: Acinetobacter halotolerans. Proteins placed by automatic annotation (unreviewed entries).

Sub-pathway: N-formimidoyl-L-glutamate from L-histidine
Step 1 of 3: histidine ammonia-lyase (EC 4.3.1.3). Genes: hutH (EXE30_14195, A0A4V2DAM8)
  L-histidine = trans-urocanate + NH4(+) [RHEA:21232]
Step 2 of 3: urocanate hydratase (EC 4.2.1.49). Genes: hutU (EXE30_14200, A0A4Q6X6L8)
  4-imidazolone-5-propanoate = trans-urocanate + H2O [RHEA:13101]
Step 3 of 3: imidazolonepropionase (EC 3.5.2.7). Genes: hutI (EXE30_14185, A0A4Q6XGI3)
  4-imidazolone-5-propanoate + H2O = N-formimidoyl-L-glutamate [RHEA:23660]

Sub-pathway: L-glutamate from N-formimidoyl-L-glutamate (hydrolase route)
Step 1 of 1: formimidoylglutamase (EC 3.5.3.8). Genes: hutG (EXE30_14180, A0A4Q6X8F5)
  N-formimidoyl-L-glutamate + H2O = formamide + L-glutamate [RHEA:22492]

Pathway: L-histidine degradation into L-glutamate (amino-acid degradation) in Acinetobacter halotolerans.
